Organism: Aegilops tauschii
Source: MapMan bin assignment (PLAZA 5.0)

Genes assigned to this bin (1):
- AET4Gv20574600

MapMan bin: Protein homeostasis > ubiquitin-proteasome system > 26S proteasome > 19S regulatory particle > non-ATPase components > regulatory component RPN10
Identifier: 19.2.5.2.2.9
Parent bin: Protein homeostasis > ubiquitin-proteasome system > 26S proteasome > 19S regulatory particle > non-ATPase components
